Ppp1r11
Organism: Mus musculus (translated from human by orthology)
Evidence: text mining, prediction, high-throughput screens or automatic expansion of pathway diagrams; not curated as such by hand
Identifier: Q8K1L5
Protein name: E3 ubiquitin-protein ligase PPP1R11

Text-mined or predicted regulation:
1. Phosphorylation at Tyr69 by Igf1r [KEA; PMID 17570479]